Organism: Trichoderma virens Gv29-8. Proteins placed by automatic annotation (unreviewed entries).

Sub-pathway: (S)-3-hydroxy-3-methylglutaryl-CoA from 3-isovaleryl-CoA
Step 2 of 3: methylcrotonoyl-CoA carboxylase (EC 6.4.1.4). Genes: TRIVIDRAFT_76806 (G9MQ30)
  3-methylbut-2-enoyl-CoA + hydrogencarbonate + ATP = 3-methyl-(2E)-glutaconyl-CoA + ADP + phosphate + H(+) [RHEA:13589]

Pathway: L-leucine degradation (amino-acid degradation) in Trichoderma virens Gv29-8.
